A KEGG organism pathway
Organism: Limimaricola variabilis (Prokaryotes > Bacteria > Alphaproteobacteria > Limimaricola)
Derived from the reference map by orthology, which does not show that the pathway is active here.

## Reaction sequence 1
1) D-Glyceraldehyde 3-phosphate + Pyruvate <=> 1-Deoxy-D-xylulose 5-phosphate. Pyruvate + D-Glyceraldehyde 3-phosphate <=> 1-Deoxy-D-xylulose 5-phosphate + CO2 (R05636, EC 2.2.1.7). Catalysed by 1-deoxy-D-xylulose-5-phosphate synthase: dxs (T8T21_10675).
2) 1-Deoxy-D-xylulose 5-phosphate => 2-C-Methyl-D-erythritol 4-phosphate. 2-C-Methyl-D-erythritol 4-phosphate + NADP+ <=> 1-Deoxy-D-xylulose 5-phosphate + NADPH + H+ (R05688, EC 1.1.1.267). Catalysed by 1-deoxy-D-xylulose-5-phosphate reductoisomerase: dxr (T8T21_04620).
3) 2-C-Methyl-D-erythritol 4-phosphate => 4-(Cytidine 5'-diphospho)-2-C-methyl-D-erythritol. 2-C-Methyl-D-erythritol 4-phosphate + CTP <=> 4-(Cytidine 5'-diphospho)-2-C-methyl-D-erythritol + Diphosphate (R05633, EC 2.7.7.60). Catalysed by 2-C-methyl-D-erythritol 4-phosphate cytidylyltransferase / 2-C-methyl-D-erythritol 2,4-cyclodiphosphate synthase: T8T21_03575.
4) 4-(Cytidine 5'-diphospho)-2-C-methyl-D-erythritol => 2-Phospho-4-(cytidine 5'-diphospho)-2-C-methyl-D-erythritol. 4-(Cytidine 5'-diphospho)-2-C-methyl-D-erythritol + ATP <=> 2-Phospho-4-(cytidine 5'-diphospho)-2-C-methyl-D-erythritol + ADP (R05634, EC 2.7.1.148). Catalysed by 4-diphosphocytidyl-2-C-methyl-D-erythritol kinase: T8T21_12985.
5) 2-Phospho-4-(cytidine 5'-diphospho)-2-C-methyl-D-erythritol => 2-C-Methyl-D-erythritol 2,4-cyclodiphosphate. 2-Phospho-4-(cytidine 5'-diphospho)-2-C-methyl-D-erythritol <=> 2-C-Methyl-D-erythritol 2,4-cyclodiphosphate + CMP (R05637, EC 4.6.1.12). Catalysed by 2-C-methyl-D-erythritol 4-phosphate cytidylyltransferase / 2-C-methyl-D-erythritol 2,4-cyclodiphosphate synthase: T8T21_03575.
6) 2-C-Methyl-D-erythritol 2,4-cyclodiphosphate => 1-Hydroxy-2-methyl-2-butenyl 4-diphosphate. 2-C-Methyl-D-erythritol 2,4-cyclodiphosphate + 2 Reduced ferredoxin <=> 1-Hydroxy-2-methyl-2-butenyl 4-diphosphate + H2O + 2 Oxidized ferredoxin (R08689, EC 1.17.7.1). Catalysed by (E)-4-hydroxy-3-methylbut-2-enyl-diphosphate synthase: ispG (T8T21_00980). Alternatively: 1-Hydroxy-2-methyl-2-butenyl 4-diphosphate + H2O + Oxidized flavodoxin <=> 2-C-Methyl-D-erythritol 2,4-cyclodiphosphate + Reduced flavodoxin (R10859, EC 1.17.7.3). Catalysed by (E)-4-hydroxy-3-methylbut-2-enyl-diphosphate synthase: ispG.
7) 1-Hydroxy-2-methyl-2-butenyl 4-diphosphate => Isopentenyl diphosphate. 1-Hydroxy-2-methyl-2-butenyl 4-diphosphate + 2 Reduced ferredoxin + 2 H+ <=> Isopentenyl diphosphate + 2 Oxidized ferredoxin + H2O (R05884, EC 1.17.7.4). Catalysed by 4-hydroxy-3-methylbut-2-en-1-yl diphosphate reductase: ispH (T8T21_11950).
8) Isopentenyl diphosphate <=> Dimethylallyl diphosphate (R01123, EC 5.3.3.2). Catalysed by isopentenyl-diphosphate Delta-isomerase: idi (T8T21_11750).

## Reaction sequence 2 (genes listed for only part of it)
1) Dimethylallyl diphosphate + Isopentenyl diphosphate => Geranyl diphosphate. Dimethylallyl diphosphate + Isopentenyl diphosphate <=> Diphosphate + Geranyl diphosphate (R01658, EC 2.5.1.1). Catalysed by farnesyl diphosphate synthase: T8T21_10680.
2) Geranyl diphosphate + Isopentenyl diphosphate => trans,trans-Farnesyl diphosphate. Geranyl diphosphate + Isopentenyl diphosphate <=> Diphosphate + trans,trans-Farnesyl diphosphate (R02003, EC 2.5.1.10). Catalysed by farnesyl diphosphate synthase: T8T21_10680.
3) trans,trans-Farnesyl diphosphate + Isopentenyl diphosphate => Geranylgeranyl diphosphate. Reaction R02061. No gene is listed for this step.

## Further reactions
Acetyl-CoA <=> Acetoacetyl-CoA. 2 Acetyl-CoA <=> CoA + Acetoacetyl-CoA (R00238, EC 2.3.1.9). Catalysed by acetyl-CoA C-acetyltransferase: T8T21_12950, T8T21_19315, T8T21_00100, T8T21_01725.
1-Hydroxy-2-methyl-2-butenyl 4-diphosphate => Dimethylallyl diphosphate. Dimethylallyl diphosphate + 2 Oxidized ferredoxin + H2O <=> 1-Hydroxy-2-methyl-2-butenyl 4-diphosphate + 2 Reduced ferredoxin + 2 H+ (R08210, EC 1.17.7.4). Catalysed by 4-hydroxy-3-methylbut-2-en-1-yl diphosphate reductase: ispH.
trans,trans-Farnesyl diphosphate => di-trans,poly-cis-Undecaprenyl diphosphate. trans,trans-Farnesyl diphosphate + 8 Isopentenyl diphosphate <=> di-trans,poly-cis-Undecaprenyl diphosphate + 8 Diphosphate (R06447, EC 2.5.1.31). Catalysed by undecaprenyl diphosphate synthase: uppS (T8T21_04630).
trans,trans-Farnesyl diphosphate => all-trans-Octaprenyl diphosphate. trans,trans-Farnesyl diphosphate + 5 Isopentenyl diphosphate <=> all-trans-Octaprenyl diphosphate + 5 Diphosphate (R09248, EC 2.5.1.90). Catalysed by octaprenyl-diphosphate synthase: T8T21_12980.

The pathway described above: Terpenoid backbone biosynthesis - Limimaricola variabilis
KEGG pathway lvr00900
Class: Metabolism > Metabolism of terpenoids and polyketides

Terpenoids, also known as isoprenoids, are a large class of natural products consisting of isoprene (C5) units. There are two biosynthetic pathways, the mevalonate pathway and the non-mevalonate pathway or the MEP/DOXP pathway, for the terpenoid building blocks: isopentenyl diphosphate (IPP) and dimethylallyl diphosphate (DMAPP). The action of prenyltransferases then generates higher-order building blocks: geranyl diphosphate (GPP), farsenyl diphosphate (FPP), and geranylgeranyl diphosphate (GGPP), which are the precursors of monoterpenoids (C10), sesquiterpenoids (C15), and diterpenoids (C20), respectively. Condensation of these building blocks gives rise to the precursors of sterols (C30) and carotenoids (C40). The MEP/DOXP pathway is absent in higher animals and fungi, but in green plants the MEP/DOXP and mevalonate pathways co-exist in separate cellular compartments. The MEP/DOXP pathway, operating in the plastids, is responsible for the formation of essential oil monoterpenes and linalyl acetate, some sesquiterpenes, diterpenes, and carotenoids and phytol. The mevalonate pathway, operating in the cytosol, gives rise to triterpenes, sterols, and most sesquiterpenes.

## Modules complete in this genome
C10-C20 isoprenoid biosynthesis, bacteria (M00364)
C5 isoprenoid biosynthesis, non-mevalonate pathway (M00096)
